# Cell cycle organisation > mitosis and meiosis > meiotic recombination > meiotic crossover > FIGL1-FLIP meiotic crossover regulator complex > component FLIP

Organism: Helianthus annuus
Source: MapMan bin assignment (PLAZA 5.0)

Genes assigned to this bin (1):
- HanXRQChr07g0185861

Identifier: 13.3.5.5.5.2
Parent bin: Cell cycle organisation > mitosis and meiosis > meiotic recombination > meiotic crossover > FIGL1-FLIP meiotic crossover regulator complex
